superpathway of phylloquinol biosynthesis

Organism: Zostera marina
Source: ZmarinaCyc enzyme list, placed on PMN pathways by enzyme name (computationally predicted pathway/genome database)

Identifier: PWY-5863
Synonyms: superpathway of phylloquinone biosynthesis
Pathway class: Phylloquinol Biosynthesis
Sub-pathways: geranylgeranyl diphosphate biosynthesis; phytyl diphosphate biosynthesis; 2-carboxy-1,4-naphthoquinol biosynthesis; phylloquinol biosynthesis
Linked pathways: (2E,6E)-farnesyl diphosphate -> trans, trans-farnesyl diphosphate biosynthesis; chorismate -> chorismate biosynthesis I

Summary (from the reference record of this pathway):
General Background: Phylloquinone (vitamin K1, 2-methyl-3-phytyl-1,4-naphthoquinone) acts as the electron transfer cofactor A1 of photosystem I (PS I) in higher plants and cyanobacteria. In non-photosynthetic microbes the very similar compound a menaquinone plays an essential role in several anaerobic electron transport systems [PMID 8626063]. The chemical structure of menaquinone (vitamin K2) exhibits a partly unsaturated side chain consisting most often 7 prenyl units, whereas phylloquinone consists of a mostly saturated phytyl side chain of 4 units [PMID 15686525]. The biosynthesis of phylloquinone was studied in detail in the cyanobacterium Synechocystis sp. PCC 6803 and the genes encoding enzymes of this pathway were identified by comparison with genes encoding enzymes of the menaquinone biosynthetic pathway in Escherichia coli (see menaquinol-8 biosynthesis) [PMID 8626063]. With the isolation and functional confirmation of the homolog genes in Synechocystis encoding for MONOMER-13822, MONOMER-13896 [PMID 10722690], demethylphylloquinol methyltransferase [PMID 11772039], MONOMER-13897 and O-succinylbenzoate synthase, most of the enzymatic steps of the phylloquinone bisoynthesis have been determined and proven to be highly identical with those in the menaquinone biosynthesis. The biosynthesis of certain components of the multienzyme complex PS I (such as phylloquinone) in cyanobacteria and plants have been found to follow analogous routes, including corresponding enzymatic activities, reflecting the phylogenetic origin of PS I in photosynthetic microbes. About this Pathway: The enzymatic steps involved in the biosynthesis of phylloquinone in cyanobacteria and plants are almost identical to the biosynthetic route leading to the microbial complement menaquinone. The discernible step between phylloquinone and menaquinone biosynthesis is the prenylation of 1,4-dihydroxy-2-naphthoate (DHNA). The DHNA phytyltransferase catalyzes the attachment of a C-20 phytyl side chain leading to demethylphylloquinone [PMID 15686525], whereas microbial DHNA prenyltransferases attache a multiprenyl side chain, forming demethylmenaquinones. The length of the side chain varies among different species. It has been found that phylloquinone is not absolutely required for efficient electron transfer in PS I [PMID 10722690]. At least in Synechocystis sp. PCC 6803, benzoquinones such as plastoquinone-9, which usually act as secondary electron acceptors in PS II [PMID 11470786, 15681848], can efficiently replace phylloquinone in the A1-site of PS I as a one-electron cofactor. However, as shown in both Arabidopsis and Synechocystis sp. PCC 6803 mutants, the deficiency of phylloquinone causes distortions in the thylakoid structure of chloroplasts, decreases the content of PS I, and affects the functionality of PS II [PMID 15686525].

Reactions in order:
[geranylgeranyl diphosphate biosynthesis]
1. (2E,6E)-farnesyl diphosphate + 3-methylbut-3-en-1-yl diphosphate => geranylgeranyl diphosphate + diphosphate (EC 2.5.1.29; FARNESYLTRANSTRANSFERASE-RXN)
   enzyme: geranylgeranyl diphosphate synthase, encoded by Zosma01g04550, Zosma03g01470, Zosma03g02500, Zosma01g06520
[phytyl diphosphate biosynthesis]
2. geranylgeranyl diphosphate + NADPH + H+ => dihydrogeranylgeranyl diphosphate + NADP+ (EC 1.3.1; RXN-7658)
   enzyme: geranylgeranyl diphosphate reductase, encoded by Zosma01g42560, Zosma01g05020
3. dihydrogeranylgeranyl diphosphate + NADPH + H+ => tetrahydrogeranylgeranyl diphosphate + NADP+ (EC 1.3.1; RXN-7659)
   no enzyme is linked to this step in the database
4. tetrahydrogeranylgeranyl diphosphate + NADPH + H+ => phytyl diphosphate + NADP+ (EC 1.3.1; RXN-7660)
   no enzyme is linked to this step in the database
[2-carboxy-1,4-naphthoquinol biosynthesis]
5. chorismate => isochorismate (EC 5.4.4.2; ISOCHORSYN-RXN)
   enzyme: isochorismate synthase, encoded by Zosma05g05800
6. H+ + isochorismate + 2-oxoglutarate => (1R,2S,5S,6S)-2-succinyl-5-enolpyruvyl-6-hydroxycyclohex-3-ene-1-carboxylate + CO2 (EC 2.2.1.9; 2.5.1.64-RXN)
   enzyme: 2-succinyl-5-enolpyruvyl-6-hydroxy-3-cyclohexene-1-carboxylate synthase, encoded by Zosma03g18360
7. (1R,2S,5S,6S)-2-succinyl-5-enolpyruvyl-6-hydroxycyclohex-3-ene-1-carboxylate => (1R,6R)-6-hydroxy-2-succinylcyclohexa-2,4-diene-1-carboxylate + pyruvate (EC 4.2.99.20; RXN-9310)
   enzyme: (1R,6R)-2-succinyl-6-hydroxy-2,4-cyclohexadiene-1-carboxylate synthase, encoded by Zosma03g18360
8. (1R,6R)-6-hydroxy-2-succinylcyclohexa-2,4-diene-1-carboxylate => 2-succinylbenzoate + H2O (EC 4.2.1.113; O-SUCCINYLBENZOATE-COA-SYN-RXN)
   enzyme: o-succinylbenzoate synthase, encoded by Zosma03g18360
9. 2-succinylbenzoate + coenzyme A + ATP => 4-(2'-carboxyphenyl)-4-oxobutyryl-CoA + AMP + diphosphate (EC 6.2.1.26; O-SUCCINYLBENZOATE-COA-LIG-RXN)
   no enzyme is linked to this step in the database
10. H+ + 4-(2'-carboxyphenyl)-4-oxobutyryl-CoA => 1,4-dihydroxy-2-naphthoyl-CoA + H2O (EC 4.1.3.36; NAPHTHOATE-SYN-RXN)
   enzyme: 1,4-dihydroxy-2-naphthoyl-CoA synthase, encoded by Zosma04g18800
11. 1,4-dihydroxy-2-naphthoyl-CoA + H2O => H+ + 1,4-dihydroxy-2-naphthoate + coenzyme A (EC 3.1.2.28; RXN-9311)
   enzyme: 1,4-dihydroxy-2-naphthoyl-CoA hydrolase, encoded by Zosma03g18360, Zosma04g07420, Zosma03g03230
[phylloquinol biosynthesis]
12. 1,4-dihydroxy-2-naphthoate + an oxidized electron carrier => 2-carboxy-1,4-naphthoquinone + a reduced two electron carrier (RXN-17066)
   no enzyme is linked to this step in the database
13. 2-carboxy-1,4-naphthoquinone + phytyl diphosphate + H+ => demethylphylloquinone + diphosphate + CO2 (EC 2.5.1.130; RXN-7568)
   enzyme: 1,4-dihydroxy-2-naphthoate phytyltransferase, encoded by Zosma03g34220
14. demethylphylloquinone + NADPH + H+ => demethylphylloquinol + NADP+ (EC 1.6.5.12; RXN-17007)
   enzyme: demethylphylloquinone dehydrogenase, encoded by Zosma03g22910
15. S-adenosyl-L-methionine + demethylphylloquinol => phylloquinol + S-adenosyl-L-homocysteine + H+ (EC 2.1.1.329; RXN-7569)
   enzyme: demethylphylloquinol methyltransferase, encoded by Zosma02g09530, Zosma06g09590, Zosma03g32630

Genes (16): Zosma01g04550, Zosma03g01470, Zosma03g02500, Zosma01g06520, Zosma01g42560, Zosma01g05020, Zosma05g05800, Zosma03g18360, Zosma04g18800, Zosma04g07420, Zosma03g03230, Zosma03g34220, Zosma03g22910, Zosma02g09530, Zosma06g09590, Zosma03g32630
